Organism: Streptomyces triticagri. Proteins placed by automatic annotation (unreviewed entries).

Sub-pathway: formate from pyruvate
Step 1 of 1: formate C-acetyltransferase (EC 2.3.1.54). Genes: pflB (DY218_22135, A0A372M273)
  formate + acetyl-CoA = pyruvate + CoA [RHEA:11844]

Pathway: pyruvate fermentation (fermentation) in Streptomyces triticagri.
